Organism: Lolium perenne
Source: MapMan bin assignment (PLAZA 5.0)

Genes assigned to this bin (4):
V3.Lp_chr3_0G16800, V3.Lp_chr6_0G7602, V3.Lp_chr7_0.1G9592, V3.Lp_chr6_0G18670

MapMan bin: Nutrient uptake > nitrogen assimilation > aspartate aminotransferase
Identifier: 25.1.6
Parent bin: Nutrient uptake > nitrogen assimilation
